One subsystem of 480035.4 (emmamglass/ProbioticsAndWomensHealth), a genome-scale metabolic model of Nocardia wallacei: 8 reactions and 27 genes.
The model file names no subsystems; reactions are grouped by the subsystem or pathway that their identifiers have in BiGG, VMH, KEGG or MetaCyc, so a group may be only a fragment of its pathway.
The model names genes by KEGG entries, such as nsr:NS506_01100. These are probably homologs, not this organism's own genes.

reaction | equation | compartment | EC | gene rule | PMID
cis-1,3-Dichloropropene chlorohydrolase | cis-1,3-Dichloropropene + H2O <-> H+ + Cl- + cis-3-Chloro-2-propene-1-ol | cytosol | 3.8.1.5 | nsr:NS506_01100 or mxe:MYXE_25740 or talb:FTW19_04625 or pbut:DTO10_25255 or bsol:FSW04_09560 or mnr:ACZ75_23670 | -
1,2-Dichloroethane halidohydrolase | Dutch liquid + H2O <-> 2-Chloroethanol + H+ + Cl- | cytosol | 3.8.1.5 | nsr:NS506_01100 or mxe:MYXE_25740 or talb:FTW19_04625 or pbut:DTO10_25255 or bsol:FSW04_09560 or mnr:ACZ75_23670 | -
trans-1,3-Dichloropropene chlorohydrolase | trans-1,3-Dichloropropene + H2O <-> trans-3-Chloro-2-propene-1-ol + H+ + Cl- | cytosol | 3.8.1.5 | nsr:NS506_01100 or mxe:MYXE_25740 or talb:FTW19_04625 or pbut:DTO10_25255 or bsol:FSW04_09560 or mnr:ACZ75_23670 | -
cis-3-Chloro-2-propene-1-ol:NAD+ oxidoreductase | cis-3-Chloro-2-propene-1-ol + NAD <-> cis-3-Chloroallyl aldehyde + NADH + H+ | cytosol | 1.1.1.1 | rpa:RPA2018 or ntp:CRH09_16320 or amd:AMED_7375 or rpc:RPC_2974 or nfa:NFA_35090 or hya:HY04AAS1_1631 or lbj:LBJ_2359 or msm:MSMEG_6616 or nfa:NFA_38820 or gob:Gobs_1778 or esi:Exig_1536 or btb:BMB171_C3171 | -
rxn06890 | H2O + cis-3-Chloroallyl aldehyde -> cis-3-Chloroacrylic acid + 3 H+ | cytosol | 1.2.1.3 | nno:NONO_c42850 or ntp:CRH09_06500 or nsl:BOX37_18225 or nno:NONO_c20240 or reu:Reut_A1842 or mgo:AFA91_08340 | -
Reduced Ferredoxin:Acetylene Oxidoreductase (Atp-Hydrolysing) | Ethyne + H2O + ATP + H+ + Reducedferredoxin <-> Ethylene + ADP + Phosphate + Oxidizedferredoxin | cytosol | 1.18.6.1 | geo:Geob_2455 or rcp:RCAP_rcc02236 | -
Chloroacetaldehyde:NAD+ oxidoreductase | 2-Chloroethanal + H2O + NAD <-> Chloroacetic acid + NADH + 2 H+ | cytosol | 1.2.1.-, 1.2.1.3 | nno:NONO_c42850 or ntp:CRH09_06500 or nsl:BOX37_18225 or nno:NONO_c20240 or reu:Reut_A1842 or mgo:AFA91_08340 | -
ethylene oxide hydrolase | 1,2-Ethanediol -> Ethylene oxide + H2O | cytosol | 3.3.2.10 | tbh:Tbon_07320 | -

Subsystem: Chloroalkane and chloroalkene degradation